Reactions with no subsystem in Aspergillus oryzae (part 3 of 3)
Subsystem of pAo (panAsp-GEM), a genome-scale metabolic model of Aspergillus oryzae. It holds 600 reactions and 188 genes.

reaction | equation | compartment | EC | gene rule | PMID
OtherAsp_R03383_EXP_2_Peroxisome: methylmalonate:CoA ligase (AMP-forming) | ATP + CoA + Methylmalonate <=> diphosphate + AMP + (R)-Methylmalonyl-CoA | peroxisome | 6.2.1.- | cluster_6574 | -
OtherAsp_R04986_Mitochondrion: 3-octaprenyl-4-hydroxybenzoate carboxy-lyase | 4-hydroxy-3-octaprenylbenzoate <=> CO2 + 2-octaprenylphenol | mitochondrion | 4.1.1.98 | cluster_17222 | -
OtherAsp_R02952_Mitochondrion: phenylacrylic acid decarboxylase | trans-4-coumarate <=> CO2 + 4-Hydroxystyrene | mitochondrion | 4.1.1.102 | cluster_17222 | -
OtherAsp_R02055: Phsophatidyl-L-serine carboxy-lyase | phosphatidylserine <=> CO2 + phosphatidylethanolamines | cytoplasm | 4.1.1.65 | cluster_11591 | -
OtherAsp_R02053: phosphatidylethanolamine 2-acylhydrolase | H2O + phosphatidylethanolamines => free fatty acids + 1-Acyl-sn-glycero-3-phosphoethanolamine | cytoplasm | 3.1.1.4 | cluster_5814 or cluster_6869 or cluster_7101 | -
OtherAsp_R06518_EXP_1: N-acylsphingosine amidohydrolase | dihydroceramides + H2O <=> free fatty acids + sphinganine | cytoplasm | 3.5.1.23 | cluster_14590 | -
OtherAsp_R01317: phosphatidylcholine 2-acylhydrolase | H2O + Phosphatidylcholine <=> Arachidonate + 1-Acyl-sn-glycero-3-phosphocholine | cytoplasm | 3.1.1.4 | cluster_5814 or cluster_6869 or cluster_7101 | -
OtherAsp_R07052 | NADPH + oxygen + Arachidonate => H2O + NADP(+) + 5,6-EET | cytoplasm | 1.14.14.1, 1.14.14.- | cluster_3529 | -
OtherAsp_R07050 | NADPH + oxygen + Arachidonate => H2O + NADP(+) + 11,12-EET | cytoplasm | 1.14.14.1, 1.14.14.- | cluster_3529 | -
OtherAsp_R07051 | NADPH + oxygen + Arachidonate => H2O + NADP(+) + 8,9-EET | cytoplasm | 1.14.14.1, 1.14.14.- | cluster_3529 | -
OtherAsp_R07048 | NADPH + oxygen + Arachidonate => H2O + NADP(+) + 14,15-EET | cytoplasm | 1.14.14.1, 1.14.14.- | cluster_3529 | -
OtherAsp_R07064: phosphatidylcholine 2-acylhydrolase | H2O + Phosphatidylcholine <=> linoleate + 1-Acyl-sn-glycero-3-phosphocholine | cytoplasm | 3.1.1.4 | cluster_5814 or cluster_6869 or cluster_7101 | -
OtherAsp_R07056 | linoleate + NADPH + oxygen => H2O + NADP(+) + 12(13)-EpOME | cytoplasm | 1.14.14.-, 1.14.14.1 | cluster_7828 | -
OtherAsp_R07055 | linoleate + NADPH + oxygen => H2O + NADP(+) + 9(10)-EpOME | cytoplasm | 1.14.14.-, 1.14.14.1 | cluster_7828 | -
OtherAsp_R07859 | H2O + Phosphatidylcholine <=> 1-Acyl-sn-glycero-3-phosphocholine + (9Z,12Z,15Z)-Octadecatrienoic acid | cytoplasm | 3.1.1.4 | cluster_5814 or cluster_6869 or cluster_7101 | -
OtherAsp_R01238_Mitochondrion: 4-hydroxybenzoate carboxy-lyase (phenol-forming) | 4-hydroxybenzoate <=> CO2 + Phenol | mitochondrion | 4.1.1.61 | cluster_17222 | -
OtherAsp_R11932: 4-hydroxy-L-tryptophan carboxy-lyase | 4-Hydroxy-L-tryptophan => CO2 + 4-Hydroxytryptamine | cytoplasm | 4.1.1.105 | cluster_11591 | -
OtherAsp_R12895_Mitochondrion | trans-Anhydromevalonate phosphate <=> CO2 + Isopentenyl phosphate | mitochondrion | 4.1.1.- | cluster_17222 | -
OtherAsp_R01315: phosphatidylcholine 2-acylhydrolase | H2O + Phosphatidylcholine => free fatty acids + 1-Acyl-sn-glycero-3-phosphocholine | cytoplasm | 3.1.1.4 | cluster_5814 or cluster_6869 or cluster_7101 | -
OtherAsp_R03367_Mitochondrion | Caffeate => CO2 + 3,4-Dihydroxystyrene | mitochondrion | 4.1.1.102 | cluster_17222 | -
OtherAsp_R11225_Mitochondrion: dimethylallyl-phosphate:FMNH2 prenyltransferase | Reduced FMN + Dimethylallyl phosphate <=> phosphate + Prenylated FMNH2 | mitochondrion | 2.5.1.129 | cluster_17222 | -
OtherAsp_R00551_Mitochondrion: L-Arginine amidinohydrolase | H2O + L-arginine <=> L-ornithine + urea | mitochondrion | 3.5.3.1 | cluster_14653 | -
OtherAsp_R07071_EXP_1_Extracellular: bromobenzene-3,4-oxide hydrolase | H2O + Bromobenzene-3,4-oxide => Bromobenzene-3,4-dihydrodiol | extracellular | 3.3.2.9 | cluster_10320 | -
OtherAsp_R07027_EXP_1_Extracellular: 1-nitronaphthalene-5,6-oxide hydrolase | H2O + 1-Nitronaphthalene-5,6-oxide => 1-Nitro-5,6-dihydroxy-dihydronaphthalene | extracellular | 3.3.2.9 | cluster_10320 | -
OtherAsp_R07072_EXP_1_Extracellular: bromobenzene-2,3-oxide hydrolase | H2O + Bromobenzene-2,3-oxide => Bromobenzene-2,3-dihydrodiol | extracellular | 3.3.2.9 | cluster_10320 | -
Ani_r2036: Iron bound coprogen B import | Coprogen B with iron bound [extracellular] => Coprogen B with iron bound [cytoplasm] | several | - | cluster_5821 | -
OtherAsp_R07082_EXP_1_Extracellular: benzo[a]pyrene-7,8-oxide hydrolase | H2O + Benzo[a]pyrene-7,8-oxide => Benzo[a]pyrene-7,8-dihydrodiol | extracellular | 3.3.2.9 | cluster_10320 | -
OtherAsp_R07014_EXP_1_Extracellular: (1S,2R)-naphthalene 1,2-oxide hydrolase | H2O + (1S,2R)-Naphthalene 1,2-oxide => 1,2-Dihydronaphthalene-1,2-diol | extracellular | 3.3.2.9 | cluster_10320 | -
OtherAsp_R09417_EXP_1_Extracellular: microsomal epoxide hydrolase | H2O + 1a,11b-Dihydro-4,9-dimethylbenz[a]anthra[3,4-b]oxirene => trans-3,4-Dihydro-3,4-dihydroxy-7,12-dimethylbenz[a]anthracene | extracellular | 3.3.2.9 | cluster_10320 | -
OtherAsp_R09410_EXP_1_Extracellular: epoxide hydrolase | H2O + Aflatoxin B1-exo-8,9-epoxide => Aflatoxin B1 diol | extracellular | 3.3.2.9 | cluster_10320 | -
OtherAsp_R12415_EXP_1_Mitochondrion | 2 N-Methyl-cyclo(L-Trp-L-Phe) <=> (-)-Ditryptophenaline + 2 H(+) | mitochondrion | 1.-.-.- | cluster_8407 | -
OtherAsp_R07013_EXP_1_Extracellular: (1R,2S)-naphthalene 1,2-oxide hydrolase | H2O + (1R,2S)-Naphthalene 1,2-oxide => 1,2-Dihydronaphthalene-1,2-diol | extracellular | 3.3.2.9 | cluster_10320 | -
OtherAsp_R09443_EXP_1_Extracellular: microsomal epoxide hydrolase | H2O + 7,12-Dimethylbenz[a]anthracene 5,6-oxide => trans-5,6-Dihydro-5,6-dihydroxy-7,12-dimethylbenz[a]anthracene | extracellular | 3.3.2.9 | cluster_10320 | -
OtherAsp_R02457_Peroxisome: D-Ornithine:oxygen oxidoreductase (deaminating) | H2O + oxygen + D-Ornithine => hydrogen peroxide + NH3 + 5-Amino-2-oxopentanoic acid | peroxisome | 1.4.3.3 | cluster_12104 | -
OtherAsp_R07400_Peroxisome: cephalosporin C:oxygen oxidoreductase (deaminating) | H2O + oxygen + Cephalosporin C => hydrogen peroxide + NH3 + (7R)-7-(5-Carboxy-5-oxopentanoyl)aminocephalosporinate | peroxisome | 1.4.3.3 | cluster_12104 | -
OtherAsp_R07855: phenylacetonitrile aminohydrolase | 2 H2O + Phenylacetonitrile <=> NH3 + phenylacetate | cytoplasm | 3.5.5.1 | cluster_13647 | -
OtherAsp_R02540: 2-phenylacetamide amidohydrolase | H2O + 2-phenylacetamide <=> NH3 + phenylacetate | cytoplasm | 3.5.1.4 | cluster_16268 | -
OtherAsp_R02923_Peroxisome: D-Arginine:oxygen oxidoreductase (deaminating) | H2O + oxygen + D-Arginine => hydrogen peroxide + NH3 + 5-Guanidino-2-oxopentanoate | peroxisome | 1.4.3.3 | cluster_12104 | -
OtherAsp_R00366_Peroxisome: glycine:oxygen oxidoreductase (deaminating); | H2O + oxygen + glycine => hydrogen peroxide + glyoxylate + NH3 | peroxisome | 1.4.3.3, 1.4.3.19 | cluster_12104 | -
Gap_Xanthine_r2: Xanthine gap2 | glyoxylate [peroxisome] => glyoxylate [cytoplasm] | several | - | - | -
OtherAsp_R03542: alpha-Aminopropiononitrile aminohydrolase | alpha-aminopropiononitrile + 2 H2O <=> NH3 + Alanine | cytoplasm | 3.5.5.1 | cluster_13647 | -
OtherAsp_R01657: Dimethylallyl-diphosphate:L-tryptophan dimethylallyltransferase | L-tryptophan + Dimethylallyl diphosphate => diphosphate + 4-(3-Methylbut-2-enyl)-L-tryptophan | cytoplasm | 2.5.1.34 | cluster_9470 | -
OtherAsp_R04221_Peroxisome: cis-4-Hydroxy-D-proline:oxygen oxidoreductase (deaminating) | oxygen + cis-4-Hydroxy-D-proline => hydrogen peroxide + 1-Pyrroline-4-hydroxy-2-carboxylate | peroxisome | 1.4.3.3 | cluster_12104 | -
OtherAsp_R02894_Peroxisome: D-Proline:oxygen oxidoreductase | oxygen + D-proline => hydrogen peroxide + 1-Pyrroline-2-carboxylate | peroxisome | 1.4.3.3 | cluster_12104 | -
OtherAsp_R05591: Nitrile aminohydrolase | 2 H2O + Benzonitrile <=> NH3 + Benzoate | cytoplasm | 3.5.5.1 | cluster_13647 | -
OtherAsp_R05590: Acylamide aminohydrolase | H2O + Benzamide <=> NH3 + Benzoate | cytoplasm | 3.5.1.4 | cluster_16268 | -
OtherAsp_R01026: Acetylcholine aectylhydrolase | H2O + Acetylcholine => acetate + choline | cytoplasm | 3.1.1.7, 3.1.1.8 | cluster_271 | -
OtherAsp_R03093: 3-Indoleacetonitrile aminohydrolase | 2 H2O + 3-Indoleacetonitrile <=> indole-3-acetate + NH3 | cytoplasm | 3.5.5.1 | cluster_13647 | -
OtherAsp_R03096: Indole-3-acetamide amidohydrolase | H2O + indole-3-acetamide <=> indole-3-acetate + NH3 | cytoplasm | 3.5.1.4, 3.5.1.- | cluster_16268 | -
OtherAsp_R07098: trichloroethene, NADPH:oxygen oxidoreductase (RH-hydroxylating or -epoxidizing) | NADPH + oxygen + Trichloroethene => H2O + NADP(+) + TCE epoxide | cytoplasm | 1.14.13.25, 1.14.14.1, 1.14.14.- | cluster_3529 | -
Afu_R2683: (R)-2,3-Dihydroxy-3-methylbutanoate hydro-lyase | (R)-2,3-dihydroxy-3-methylbutanoate => H2O + (R)-3-methyl-2-oxobutanoate | mitochondrion | 4.2.1.9 | cluster_6236 | -
OtherAsp_R07099: trichloroethene, NADPH:oxygen oxidoreductase (RH-hydroxylating or -epoxidizing) | NADPH + oxygen + Trichloroethene => H2O + NADP(+) + Chloral | cytoplasm | 1.14.14.1, 1.14.14.- | cluster_3529 | -
Afu_R2742: 2,3-Dihydroxy-3-methylbutanoate hydro-lyase | (R)-2,3-Dihydroxy-3-methylpentanoate => H2O + (S)-3-Methyl-2-oxopentanoic acid | cytoplasm | 4.2.1.9 | cluster_6236 | -
OtherAsp_R02354 | NADH + oxygen + Estrone => H2O + NAD(+) + 2-Hydroxyestrone | cytoplasm | 1.14.14.1 | cluster_3529 | -
OtherAsp_R04762: S-adenosyl-L-methionine:2-Hydroxyestrone O-methyltransferase | S-adenosyl-L-methionine + 2-Hydroxyestrone => S-adenosyl-L-homocysteine + 2-Methoxyestrone | cytoplasm | 2.1.1.6 | cluster_15467 | -
OtherAsp_R07080: Benzpyrene,NADPH:oxygen oxidoreductase (RH-hydroxylating or -epoxidizing) | NADPH + oxygen + Benzo[a]pyrene => H2O + NADP(+) + Benzo[a]pyrene-7,8-oxide | cytoplasm | 1.14.14.1, 1.14.14.- | cluster_3529 | -
OtherAsp_R07082_EXP_2: benzo[a]pyrene-7,8-oxide hydrolase | H2O + Benzo[a]pyrene-7,8-oxide => Benzo[a]pyrene-7,8-dihydrodiol | cytoplasm | 3.3.2.9 | cluster_10397 | -
OtherAsp_R07085: benzo[a]pyrene-7,8-diol, NADPH:oxygen oxidoreductase (RH-hydroxylating or -epoxidizing) | NADPH + oxygen + Benzo[a]pyrene-7,8-dihydrodiol => H2O + NADP(+) + Benzo[a]pyrene-7,8-dihydrodiol-9,10-oxide | cytoplasm | 1.14.14.1, 1.14.14.- | cluster_3529 | -
Afu_R2684: (R)-2,3-Dihydroxy-3-methylpentanoate hydro-lyase | (2R,3R)-2,3-dihydroxy-3-methylpentanoate => H2O + (S)-3-Methyl-2-oxopentanoic acid | mitochondrion | 4.2.1.9 | cluster_6236 | -
OtherAsp_R08255_Extracellular | H2O + Irinotecan => SN-38 + 1,4'-Bipiperidine-1'-carboxylic acid | extracellular | 3.1.1.1 | cluster_13771 | -
OtherAsp_R07087: 9-hydroxybenzo[a]pyrene, NADPH:oxygen oxidoreductase (RH-hydroxylating or -epoxidizing) | NADPH + oxygen + 9-Hydroxybenzo[a]pyrene => H2O + NADP(+) + 9-Hydroxybenzo[a]pyrene-4,5-oxide | cytoplasm | 1.14.14.1, 1.14.14.- | cluster_3529 | -
OtherAsp_R07001: Naphthalene, NADPH:oxygen oxidoreductase (RH-hydroxylating or -epoxidizing) | NADPH + oxygen + Naphthalene => H2O + NADP(+) + (1S,2R)-Naphthalene 1,2-oxide | cytoplasm | 1.14.14.1, 1.14.14.- | cluster_3529 | -
OtherAsp_R07014_EXP_2: (1S,2R)-naphthalene 1,2-oxide hydrolase | H2O + (1S,2R)-Naphthalene 1,2-oxide => 1,2-Dihydronaphthalene-1,2-diol | cytoplasm | 3.3.2.9 | cluster_10397 | -
OtherAsp_R07043 | 15(S)-HPETE <=> 11H-14,15-EETA | cytoplasm | 1.14.14.1 | cluster_3529 | -
OtherAsp_R07045 | H2O + 11H-14,15-EETA <=> 11,14,15-THETA | cytoplasm | 1.14.14.1 | cluster_3529 | -
OtherAsp_R07079: Benzpyrene, NADPH:oxygen oxidoreductase (RH-hydroxylating or -epoxidizing) | NADPH + oxygen + Benzo[a]pyrene => H2O + NADP(+) + Benzo[a]pyrene-9,10-oxide | cytoplasm | 1.14.14.1, 1.14.14.- | cluster_3529 | -
OtherAsp_R07081: benzpyrene,NADPH:oxygen oxidoreductase (RH-hydroxylating or -epoxidizing) | NADPH + oxygen + Benzo[a]pyrene => H2O + NADP(+) + Benzo[a]pyrene-4,5-oxide | cytoplasm | 1.14.14.1, 1.14.14.- | cluster_3529 | -
OtherAsp_R07042 | 15(S)-HPETE <=> 15H-11,12-EETA | cytoplasm | 1.14.14.1 | cluster_3529 | -
OtherAsp_R07044 | H2O + 15H-11,12-EETA <=> 11,12,15-THETA | cytoplasm | 1.14.14.1 | cluster_3529 | -
OtherAsp_R07022: 1-nitronaphthalene, NADPH:oxygen oxidoreductase (RH-hydroxylating or -epoxidizing) | NADPH + oxygen + 1-Nitronaphthalene => H2O + NADP(+) + 1-Nitronaphthalene-5,6-oxide | cytoplasm | 1.14.14.1, 1.14.14.- | cluster_3529 | -
OtherAsp_R07027_EXP_2: 1-nitronaphthalene-5,6-oxide hydrolase | H2O + 1-Nitronaphthalene-5,6-oxide => 1-Nitro-5,6-dihydroxy-dihydronaphthalene | cytoplasm | 3.3.2.9 | cluster_10397 | -
Afu_R2654: (R)-2,3-Dihydroxy-3-methylpentanoate hydro-lyase | 2,3-Dihydroxy-3-methylpentanoate => H2O + (S)-3-Methyl-2-oxopentanoic acid | cytoplasm | 4.2.1.9 | cluster_6236 | -
OtherAsp_R09442 | NADPH + oxygen + 7,12-Dimethylbenz[a]anthracene => H2O + NADP(+) + 7,12-Dimethylbenz[a]anthracene 5,6-oxide | cytoplasm | 1.14.14.1 | cluster_3529 | -
OtherAsp_R09443_EXP_2: microsomal epoxide hydrolase | H2O + 7,12-Dimethylbenz[a]anthracene 5,6-oxide => trans-5,6-Dihydro-5,6-dihydroxy-7,12-dimethylbenz[a]anthracene | cytoplasm | 3.3.2.9 | cluster_10397 | -
OtherAsp_R07000: naphthalene, NADPH:oxygen oxidoreductase (RH-hydroxylating or -epoxidizing) | NADPH + oxygen + Naphthalene => H2O + NADP(+) + (1R,2S)-Naphthalene 1,2-oxide | cytoplasm | 1.14.14.1, 1.14.14.- | cluster_3529 | -
OtherAsp_R07013_EXP_2: (1R,2S)-naphthalene 1,2-oxide hydrolase | H2O + (1R,2S)-Naphthalene 1,2-oxide => 1,2-Dihydronaphthalene-1,2-diol | cytoplasm | 3.3.2.9 | cluster_10397 | -
Afu_R1206: Fructose-2,6-bisphosphatase | (R)-2,3-dihydroxy-3-methylbutanoate => H2O + (R)-3-methyl-2-oxobutanoate | cytoplasm | 4.2.1.9 | cluster_6236 | -
OtherAsp_R08258_Extracellular | H2O + NPC => SN-38 + 4-Amino-1-piperidinecarboxylic acid | extracellular | 3.1.1.1 | cluster_13771 | -
OtherAsp_R02355 | NADPH + oxygen + Estrone => H2O + NADP(+) + 2-Hydroxyestrone | cytoplasm | 1.14.14.1 | cluster_3529 | -
OtherAsp_R07021: 1-nitronaphthalene, NADPH:oxygen oxidoreductase (RH-hydroxylating or -epoxidizing) | NADPH + oxygen + 1-Nitronaphthalene => H2O + NADP(+) + 1-Nitronaphthalene-7,8-oxide | cytoplasm | 1.14.14.1, 1.14.14.- | cluster_3529 | -
OtherAsp_R09423 | NADPH + oxygen + 4-(N-Nitrosomethylamino)-1-(3-pyridyl)-1-butanone => H2O + NADP(+) + 4-Hydroxy-4-(methylnitrosoamino)-1-(3-pyridinyl)-1-butanone | cytoplasm | 1.14.14.1, 1.14.14.- | cluster_3529 | -
OtherAsp_R08220_Extracellular: capecitabine hydrolase | H2O + Capecitabine => CO2 + 5'-Deoxy-5-fluorocytidine + 1-Pentanol | extracellular | 3.1.1.1 | cluster_13771 | -
OtherAsp_R04764 | S-adenosyl-L-methionine + 2-Hydroxyestradiol => S-adenosyl-L-homocysteine + 2-Methoxy-17beta-estradiol | cytoplasm | 2.1.1.6 | cluster_15467 | -
Ani_r2102: alpha-l-rhamnosidase | H2O + Naringin => L-Rhamnose + Naringenin 7-O-beta-D-glucoside | extracellular | 3.2.1.40 | cluster_5122 | -
Gap_Rhamnose_r1: Rhamnose uptake | L-Rhamnose [extracellular] => L-Rhamnose [cytoplasm] | several | - | - | -
OtherAsp_R01802: CDP-diacylglycerol:myo-inositol 3-phosphatidyltransferase | CDP-diacylglycerols + myo-inositol <=> CMP + 1-phosphatidyl-1D-myo-inositols | cytoplasm | 2.7.8.11 | cluster_13122 | -
OtherAsp_R03361: ATP:1-Phosphatidyl-1D-myo-inositol 4-phosphotransferase | ATP + 1-phosphatidyl-1D-myo-inositols <=> ADP + 1-phosphatidyl-1D-myo-inositol 4-phosphates | cytoplasm | 2.7.1.67 | cluster_7808 | -
OtherAsp_R02466: 3-sulfino-L-alanine carboxy-lyase | 3-sulfino-L-alanine <=> CO2 + Hypotaurine | cytoplasm | 4.1.1.15, 4.1.1.29 | cluster_2823 | -
OtherAsp_R00078_Extracellular: Fe(II):oxygen oxidoreductase; | 4 hydrogen + oxygen + 4 Fe2+ => 2 H2O + 4 Fe3+ | extracellular | 1.16.3.1 | cluster_2271 | -
OtherAsp_R13081: naringenin 7-O-beta-D-glucoside glucohydrolase | H2O + Naringenin 7-O-beta-D-glucoside <=> beta-D-glucose + naringenin | cytoplasm | 3.2.1.21 | cluster_1084 or cluster_4708 | -
OtherAsp_R13051: daidzein 7-O-glucoside glucohydrolase | H2O + Daidzin <=> beta-D-glucose + Daidzein | cytoplasm | 3.2.1.21 | cluster_1084 or cluster_4708 | -
OtherAsp_R10035: beta-D-glucoside glucohydrolase | H2O + Dhurrin <=> beta-D-glucose + (S)-4-Hydroxymandelonitrile | cytoplasm | 3.2.1.21 | cluster_1084 or cluster_4708 | -
OtherAsp_R13065: quercetin 3-O-glucoside glucohydrolase | H2O + Isoquercitrin <=> beta-D-glucose + Quercetin | cytoplasm | 3.2.1.21 | cluster_1084 or cluster_4708 | -
OtherAsp_R00026: cellobiose glucohydrolase | cellobiose + H2O <=> 2 beta-D-glucose | cytoplasm | 3.2.1.21 | cluster_1084 or cluster_4708 | -
OtherAsp_R10040: beta-D-glucoside glucohydrolase | H2O + Linamarin <=> beta-D-glucose + Acetone cyanohydrin | cytoplasm | 3.2.1.21 | cluster_1084 or cluster_4708 | -
OtherAsp_R09417_EXP_2: microsomal epoxide hydrolase | H2O + 1a,11b-Dihydro-4,9-dimethylbenz[a]anthra[3,4-b]oxirene => trans-3,4-Dihydro-3,4-dihydroxy-7,12-dimethylbenz[a]anthracene | cytoplasm | 3.3.2.9 | cluster_10397 | -
OtherAsp_R09418 | NADPH + oxygen + trans-3,4-Dihydro-3,4-dihydroxy-7,12-dimethylbenz[a]anthracene => H2O + NADP(+) + (1aalpha,2beta,3alpha,11calpha)-1a,2,3,11c-Tetrahydro-6,11-dimethylbenzo[6,7]phenanthro[3,4-b]oxirene-2,3-diol | cytoplasm | 1.14.14.1 | cluster_3529 | -
OtherAsp_R06518_EXP_2_Extracellular: N-acylsphingosine amidohydrolase | H2O + dihydroceramides <=> free fatty acids + sphinganine | extracellular | 3.5.1.23 | cluster_9517 | -
OtherAsp_R06528_Extracellular: Phytoceramide amidohydrolase | H2O + phytoceramides <=> free fatty acids + phytosphingosine | extracellular | 3.5.1.23 | cluster_9517 | -
OtherAsp_R01494_Extracellular: N-Acylsphingosine amidohydrolase | H2O + ceramides <=> free fatty acids + Sphingosine | extracellular | 3.5.1.23 | cluster_9517 | -
OtherAsp_R03648: L-Asparagine:tRNA(Asn) ligase (AMP-forming) | L-asparagine + ATP + tRNA(Asn) => AMP + L-asparaginyl-tRNA(Asn) + diphosphate | cytoplasm | 6.1.1.22 | cluster_1428 or cluster_481 | -
OtherAsp_R01829: sedoheptulose 1,7-bisphosphate D-glyceraldehyde-3-phosphate-lyase | Sedoheptulose 1,7-bisphosphate <=> D-erythrose 4-phosphate + glycerone phosphate | cytoplasm | 4.1.2.13 | cluster_14447 | -
OtherAsp_R01068: D-fructose-1,6-bisphosphate D-glyceraldehyde-3-phosphate-lyase (glycerone-phosphate-forming) | D-Fructose 1,6-bisphosphate <=> D-glyceraldehyde 3-phosphate + glycerone phosphate | cytoplasm | 4.1.2.13 | cluster_14447 | -
OtherAsp_R02568: D-fructose 1-phosphate D-glyceraldehyde-3-phosphate-lyase | D-Fructose 1-phosphate <=> D-glyceraldehyde + glycerone phosphate | cytoplasm | 4.1.2.13 | cluster_14447 | -
OtherAsp_R01036: Glycerol:NAD+ oxidoreductase | D-glyceraldehyde + NADH => glycerol + NAD(+) | cytoplasm | 1.1.1.21, 1.1.1.72 | cluster_7161 | -
OtherAsp_R01041: glycerol:NADP+ oxidoreductase | D-glyceraldehyde + NADPH => glycerol + NADP(+) | cytoplasm | 1.1.1.2, 1.1.1.21, 1.1.1.72, 1.1.1.372 | cluster_7161 | -
OtherAsp_R08244: 6-thioxanthine 5'-monophosphate:L-glutamine amido-ligase (AMP-forming) | ATP + L-glutamine + H2O + 6-Thioxanthine 5'-monophosphate => AMP + L-glutamate + diphosphate + 6-Thioguanosine monophosphate | cytoplasm | 6.3.5.2 | cluster_10907 | -
Afu_R90: chanoclavine-I aldehyde:NAD+ oxidoreductase | NADPH + Chanoclavine-I aldehyde => NADP(+) + Dihydrochanoclavine-I aldehyde | cytoplasm | 1.3.1.100 | cluster_11389 | -
OtherAsp_R01708: Pyridoxine:NADP+ 4-oxidoreductase | NADPH + pyridoxal => pyridoxine + NADP(+) | cytoplasm | 1.1.1.65 | cluster_13078 | -
OtherAsp_R00524_Peroxisome: Formamide amidohydrolase | H2O + formamide => NH3 + formate | peroxisome | 3.5.1.49 | cluster_5901 | -
OtherAsp_R01718_EXP_2_Peroxisome: Isomaltose 6-alpha-D-glucanohydrolase | H2O + Isomaltose <=> D-glucose + alpha-D-glucose | peroxisome | 3.2.1.10 | cluster_6953 | -
OtherAsp_R06113_Peroxisome | H2O + Trehalose 6-phosphate <=> D-glucose + D-Glucose 6-phosphate | peroxisome | 3.2.1.93, 3.2.1.122 | cluster_6953 | -
OtherAsp_R00837_Peroxisome: alpha,alpha-Trehalose-6-phosphate phosphoglucohydrolase | H2O + alpha,alpha'-trehalose 6-phosphate <=> D-glucose + D-Glucose 6-phosphate | peroxisome | 3.2.1.93, 3.2.1.122 | cluster_6953 | -
OtherAsp_R00801_EXP_2_Peroxisome: sucrose glucohydrolase | H2O + sucrose <=> D-glucose + D-fructose | peroxisome | 3.2.1.10, 3.2.1.20, 3.2.1.26, 3.2.1.48 | cluster_6953 | -
OtherAsp_R06199_EXP_2_Peroxisome | H2O + G10545(n+1) <=> alpha-D-glucose + G10545(n) | peroxisome | 3.2.1.3, 3.2.1.10 | cluster_6953 | -
Ani_r2104: alpha-L-rhamnosidase | H2O + Rutin => L-Rhamnose + Isoquercitrin | extracellular | 3.2.1.40 | cluster_5122 | -
OtherAsp_R01288_EXP_1: O4-succinyl-L-homoserine:hydrogen sulfide S-(3-amino-3-carboxypropyl)transferase; | H2S + O-succinyl-L-homoserine => L-homocysteine + succinate | cytoplasm | 2.5.1.48, 2.5.1.- | cluster_7216 | -
OtherAsp_R00177: ATP:L-methionine S-adenosyltransferase | phosphate + diphosphate + S-adenosyl-L-methionine <=> ATP + H2O + L-methionine | cytoplasm | 2.5.1.6 | cluster_12754 | -
Afu_R1454: GDP-alpha-D-mannose 4,6-hydro-lyase (GDP-4-dehydro-alpha-D-rhamnose-forming); GDP-mannose 4,6-hydro-lyase (GDP-4-dehydro-6-deoxy-D-mannose-forming) | GDP-mannose <=> H2O + GDP-4-dehydro-6-deoxy-alpha-D-mannose | cytoplasm | 4.2.1.47 | cluster_11229 | -
OtherAsp_R00434: GTP diphosphate-lyase (cyclizing; 3',5'-cyclic-GMP-forming) | GTP <=> 3',5'-cyclic GMP + diphosphate | cytoplasm | 4.6.1.1, 4.6.1.2 | cluster_2915 | -
OtherAsp_R04374: trans-3-hydroxy-L-proline hydro-lyase (1-pyrroline-2-carboxylate-forming) | trans-3-Hydroxy-L-proline <=> H2O + 1-Pyrroline-2-carboxylate | cytoplasm | 4.2.1.77 | cluster_12498 | -
Ani_r2105: alpha-L-rhamnosidase | H2O + Hesperidin => L-Rhamnose + hesperetin 7-O-β-D-glucoside | extracellular | 3.2.1.40 | cluster_5122 | -
OtherAsp_R06363_Extracellular: Penicillin hydrolase | H2O + penicillins <=> Penicilloic acid | extracellular | 3.5.2.6 | cluster_14005 | -
OtherAsp_R09951_Peroxisome: 1D-chiro-inositol:NAD+ oxidoreductase | NAD(+) + 1D-chiro-Inositol <=> NADH + 1-Keto-D-chiro-inositol | peroxisome | 1.1.1.369 | cluster_13365 | -
OtherAsp_R00589: serine racemase | L-serine <=> D-Serine | cytoplasm | 5.1.1.10, 5.1.1.18 | cluster_6521 | -
OtherAsp_R00068_Extracellular: L-ascorbate:oxygen oxidoreductase | oxygen + 2 Ascorbate <=> 2 H2O + 2 Dehydroascorbate | extracellular | 1.10.3.3 | cluster_2271 | -
Afu_R1455: GDP-alpha-D-mannose 4,6-hydro-lyase (GDP-4-dehydro-alpha-D-rhamnose-forming); GDP-mannose 4,6-hydro-lyase (GDP-4-dehydro-6-deoxy-D-mannose-forming) | GDP-mannose <=> H2O + GDP-4-dehydro-6-deoxy-alpha-D-mannose | mitochondrion | 4.2.1.47 | cluster_11229 | -
OtherAsp_R07071_EXP_2: bromobenzene-3,4-oxide hydrolase | H2O + Bromobenzene-3,4-oxide => Bromobenzene-3,4-dihydrodiol | cytoplasm | 3.3.2.9 | cluster_10397 | -
OtherAsp_R03217_EXP_1: O-Acetyl-L-homoserine succinate-lyase (adding cysteine) | L-cysteine + O-acetyl-L-homoserine => acetate + L-cystathionine | cytoplasm | 2.5.1.48 | cluster_7216 | -
OtherAsp_R13052: genistein 7-O-beta-D-glucoside glucohydrolase | H2O + Genistin => beta-D-glucose + Genistein | cytoplasm | 3.2.1.21 | cluster_1084 or cluster_4708 | -
OtherAsp_R03650: L-Cysteine:tRNA(Cys) ligase (AMP-forming) | ATP + L-cysteine + tRNA(Cys) => AMP + L-cysteinyl-tRNA(Cys) + diphosphate | cytoplasm | 6.1.1.16 | cluster_4246 | -
OtherAsp_R10039: beta-D-glucoside glucohydrolase | H2O + Lotaustralin => beta-D-glucose + (2R)-2-Hydroxy-2-methylbutanenitrile | cytoplasm | 3.2.1.21 | cluster_1084 or cluster_4708 | -
OtherAsp_R02508_EXP_1 | L-cysteine + O-succinyl-L-homoserine => succinate + Cystathionine | cytoplasm | 2.5.1.48 | cluster_7216 | -
OtherAsp_R05922 | (GlcN)1(Ino(acyl)-P)1(Man)2(EtN)1(P)1 + Dolichyl phosphate D-mannose (G10617) <=> (GlcN)1(Ino(acyl)-P)1(Man)3(EtN)1(P)1 + Dolichyl phosphate (G10622) | cytoplasm | 2.4.1.- | cluster_5903 | -
Ani_r253: NADPH dehydrogenase (quinone) (NADPH oxidase) | NADPH [cytoplasm] + Ubiquinone [mitochondrion] => NADP(+) [cytoplasm] + ubiquinol [mitochondrion] | several | 1.6.99.1 | cluster_4141 | -
OtherAsp_R00999_EXP_1: O-Succinyl-L-homoserine succinate-lyase (deaminating; 2-oxobutanoate-forming) | H2O + O-succinyl-L-homoserine => NH3 + 2-oxobutanoate + succinate | cytoplasm | 2.5.1.48 | cluster_7216 | -
OtherAsp_R02887: 1,4-beta-D-Glucan glucohydrolase | Cellodextrin + (n-2) C00001 <=> cellobiose + (n-2) C00031 | cytoplasm | 3.2.1.21, 3.2.1.74 | cluster_1084 or cluster_4708 | -
Ani_r609: 3-oxoacyl-[acyl-carrier-protein] reductase | 3-oxostearoyl-[acp] + NADPH => 3-hydroxystearoyl-[acp] + NADP(+) | cytoplasm | 1.1.1.100 | cluster_13569 or cluster_13899 or cluster_7668 | -
OtherAsp_R00089: ATP diphosphate-lyase (cyclizing; 3',5'-cyclic-AMP-forming) | ATP <=> 3',5'-cyclic AMP + diphosphate | cytoplasm | 4.6.1.1 | cluster_2915 | -
OtherAsp_R05551 | NH3 + Acrylic acid <=> H2O + Acrylamide | cytoplasm | 3.5.1.4 | cluster_16268 | -
OtherAsp_R01183_Peroxisome: myo-Inositol:NAD+ 2-oxidoreductase | NAD(+) + myo-inositol <=> NADH + 2,4,6/3,5-Pentahydroxycyclohexanone | peroxisome | 1.1.1.18 | cluster_13365 | -
Ani_r2075: Chlorogenic acid hydrolase | H2O + chlorogenic acid <=> quinate + trans-caffeic acid | extracellular | 3.1.1.42 | cluster_7897 | -
OtherAsp_R03180: 4-Guanidinobutanamide amidohydrolase | H2O + 4-Guanidinobutanamide <=> NH3 + 4-Guanidinobutanoate | cytoplasm | 3.5.1.4 | cluster_16268 | -
OtherAsp_R04771: ATP:L-selenomethione S-adenosyltransferase | ATP + H2O + L-Selenomethionine <=> phosphate + diphosphate + Se-Adenosylselenomethionine | cytoplasm | 2.5.1.6 | cluster_12754 | -
Ani_r2106: alpha-amylase | H2O + starch => D-glucose | extracellular | 3.2.1.1 | cluster_5122 | -
OtherAsp_R09076_Extracellular: spermidine:oxygen oxidoreductase (spermidine-forming) | H2O + oxygen + spermine => hydrogen peroxide + spermidine + 3-aminopropanal | extracellular | 1.5.3.16, 1.5.3.17 | cluster_1766 | -
OtherAsp_R01914_Extracellular: spermidine:(acceptor) oxidoreductase | H2O + oxygen + spermidine => hydrogen peroxide + 4-aminobutanal + trimethylenediamine | extracellular | 1.5.3.14, 1.5.99.6 | cluster_1766 | -
OtherAsp_R09410_EXP_2: epoxide hydrolase | H2O + Aflatoxin B1-exo-8,9-epoxide => Aflatoxin B1 diol | cytoplasm | 3.3.2.9 | cluster_10397 | -
OtherAsp_R07819_Extracellular: N-acetyl-D-glucosamine-6-sulfate 6-sulfohydrolase | H2O + (GlcA)1(GlcNAc)1(S)1 <=> sulfate + (GlcA)1(GlcNAc)1 | extracellular | 3.1.6.14 | cluster_7576 | -
OtherAsp_R07808_Extracellular: N-acetyl-D-glucosamine-6-sulfate 6-sulfohydrolase | H2O + G13073 <=> sulfate + G13074 | extracellular | 3.1.6.14 | cluster_7576 | -
Ani_r1119: Hypoxanthine permease | hypoxanthine [extracellular] <=> hypoxanthine [cytoplasm] | several | - | cluster_1772 | -
OtherAsp_R01244: Adenine aminohydrolase | adenine + H2O <=> hypoxanthine + NH3 | cytoplasm | 3.5.4.2 | cluster_7940 | -
Ani_r1180: adenine permease | adenine [extracellular] <=> adenine [cytoplasm] | several | - | cluster_1772 | -
Ani_r528: Purine nucleotide phosphorylase, xanthosine phosphorylase | adenine + D-ribose 1-phosphate => adenosine + phosphate | cytoplasm | 2.4.2.1 | cluster_12813 | -
Afu_R2477: IPS phospholipase C | H2O + mannosylinositol phosphorylceramide B (C26) => ceramide-1 (C26) + mannose-1D-myo-inositol 1-phosphate | cytoplasm | 3.1.4.- | cluster_6745 | -
Afu_R91: chanoclavine-I aldehyde:NAD+ oxidoreductase | NADPH + Chanoclavine-I aldehyde => NADP(+) + Dihydrochanoclavine-I aldehyde | mitochondrion | 1.3.1.100 | cluster_11389 | -
OtherAsp_R01682: 3-sulfo-L-alanine carboxy-lyase (taurine-forming) | L-cysteate <=> CO2 + taurine | cytoplasm | 4.1.1.15, 4.1.1.29, 4.1.1.122 | cluster_2823 | -
OtherAsp_R07072_EXP_2: bromobenzene-2,3-oxide hydrolase | H2O + Bromobenzene-2,3-oxide => Bromobenzene-2,3-dihydrodiol | cytoplasm | 3.3.2.9 | cluster_10397 | -
OtherAsp_R02272: (S)-4-Amino-5-oxopentanoate 4,5-aminomutase | 5-aminolevulinate <=> (S)-4-amino-5-oxopentanoic acid | cytoplasm | 5.4.3.8 | cluster_10177 | -
OtherAsp_R02984: dTDPglucose 4-epimerase | dTDP-glucose <=> dTDP-galactose | cytoplasm | 5.1.3.2 | cluster_10637 | -
OtherAsp_R08626_Peroxisome: dihomomethionine:2-oxo-acid aminotransferase | L-Amino acid + 2-Oxo-6-methylthiohexanoic acid <=> 2-Oxo acid + Dihomomethionine | peroxisome | 2.6.1.- | cluster_11293 | -
OtherAsp_R08622_Peroxisome: homomethionine:2-oxo-acid aminotransferase | L-Amino acid + 2-Oxo-5-methylthiopentanoic acid <=> 2-Oxo acid + Homomethionine | peroxisome | 2.6.1.- | cluster_11293 | -
Afu_R2478: IPS phospholipase C | H2O + mannosylinositol phosphorylceramide B (C26) => mannose-1D-myo-inositol 1-phosphate + ceramide-2 (C26) | mitochondrion | 3.1.4.- | cluster_6745 | -
OtherAsp_R00697_Peroxisome: L-phenylalanine ammonia-lyase (trans-cinnamate-forming) | L-phenylalanine <=> NH3 + cinnamate | peroxisome | 4.3.1.24, 4.3.1.25 | cluster_7495 | -
Afu_R1697: NADPH dehydrogenase (quinone) (NADPH oxidase) | NADPH + ubiquinone => NADP(+) + ubiquinol | mitochondrion | 1.6.99.1 | cluster_11389 | -
r692_cytoplasmic: 4-aminobutyrate aminotransferase | 2-oxoglutarate + gamma-aminobutyrate => L-glutamate + succinate semialdehyde | cytoplasm | 2.6.1.19 | cluster_8277 | -
Artificial_Ala_Asp_uptake: Ala_Asp uptake | Ala_Asp [extracellular] => Ala_Asp [cytoplasm] | several | - | - | -
Artificial_Ala_Asp_cleavage: Ala_Asp cleavage | Ala_Asp => L-alanine + L-aspartate | cytoplasm | - | - | -
OtherAsp_R00489: L-aspartate 1-carboxy-lyase (beta-alanine-forming) | L-aspartate <=> beta-alanine + CO2 | cytoplasm | 4.1.1.11, 4.1.1.15 | cluster_2823 | -
Artificial_Met_Ala_uptake: Met_Ala uptake | Met_Ala [extracellular] => Met_Ala [cytoplasm] | several | - | - | -
Artificial_Met_Ala_cleavage: Met_Ala cleavage | Met_Ala => L-alanine + L-methionine | cytoplasm | - | - | -
Artificial_Tyramine_uptake: Tyramine uptake | Tyramine [extracellular] => Tyramine [cytoplasm] | several | - | - | -
OtherAsp_R02382: tyramine:oxygen oxidoreductase(deaminating)(flavin-containing) | H2O + oxygen + Tyramine => hydrogen peroxide + NH3 + 4-Hydroxyphenylacetaldehyde | cytoplasm | 1.4.3.-, 1.4.3.21, 1.4.3.4, 1.4.9.2 | cluster_3637 | -
Artificial_L_Lyxose_uptake: L_Lyxose uptake | L-Lyxose [extracellular] => L-Lyxose [cytoplasm] | several | - | - | -
Artificial_L_Lyxose_gap: L_Lyxose gap | L-Lyxose <=> L-xylulose | cytoplasm | - | - | -
Gap_Arbutin_r1: Arbutin hydrolysis | Arbutin + H2O => beta-D-glucose + Hydroquinone | extracellular | - | cluster_3320 or cluster_2612 | -
Ani_r163a: Glucose oxidase | beta-D-glucose + oxygen => D-glucono-1,5-lactone + hydrogen peroxide | extracellular | 1.1.3.4 | cluster_5558 | -
Gap_4HPA_r1: 4HPA uptake | 4-Hydroxyphenylacetate [extracellular] => 4-Hydroxyphenylacetate [cytoplasm] | several | - | - | -
Gap_3HPA_r1: 3HPA uptake | 3-Hydroxyphenylacetate [extracellular] => 3-Hydroxyphenylacetate [cytoplasm] | several | - | - | -
Gap_3HPA_r2: 3HPA r2 | 3-Hydroxyphenylacetate + NADPH + oxygen => H2O + NADP(+) + homogentisate | cytoplasm | - | - | -
Gap_L_Norvaline_r1: Norvaline uptake | L-Norvaline [extracellular] => L-Norvaline [cytoplasm] | several | - | - | -
Gap_L_Norvaline_r2: Norvaline gap2 | L-Norvaline [cytoplasm] => L-Norvaline [mitochondrion] | several | - | - | -
Gap_L_Norvaline_r5: Norvaline gap5 | 2-Methylprop-2-enoyl-CoA + H2O => (S)-3-Hydroxyisobutyryl-CoA | mitochondrion | - | - | -
Gap_L_Norvaline_r6: Norvaline gap6 | (S)-3-Hydroxyisobutyryl-CoA + H2O => CoA + (S)-3-Hydroxyisobutyrate | mitochondrion | - | - | -
Gap_b_Gentiobiose_r1: Gentiobiose gap1 | Gentiobiose + H2O => 2 beta-D-glucose | extracellular | - | cluster_2603 | -
Gap_Turanose_r1: Turanose gap1 | Turanose + H2O => alpha-D-glucose + D-fructose | extracellular | - | - | -
Gap_Palatinose_r1: Palatinose gap1 | Palatinose + H2O => alpha-D-glucose + D-fructose | extracellular | - | - | -
Gap_b_Cyclodextrin_r1: b_Cyclodextrin gap1 | b_Cyclodextrin + 7 H2O => 7 alpha-D-glucose | extracellular | - | - | -
Gap_Adonitol_r1: Adonitol uptake | Adonitol [extracellular] => Adonitol [cytoplasm] | several | - | - | -
Gap_g_Cyclodextrin_r1: g_Cyclodextrin gap1 | g_Cyclodextrin => alpha-D-glucose | extracellular | - | - | -
Gap_L_Ornithine_r1: L_Ornithine uptake | L-ornithine [extracellular] => L-ornithine [cytoplasm] | several | - | - | -
Gap_Putrescine_r1: Putrescine uptake | putrescine [extracellular] => putrescine [cytoplasm] | several | - | - | -
OtherAsp_R01151: Putrescine:oxygen oxidoreductase (deaminating) | H2O + oxygen + putrescine => 4-aminobutanal + hydrogen peroxide + NH3 | cytoplasm | 1.4.3.10, 1.4.3.22 | cluster_3637 | -
Gap_b_Phenylethylamine_r1: b_Phenylethylamine uptake | Phenethylamine [extracellular] => Phenethylamine [cytoplasm] | several | - | - | -
OtherAsp_R02613: Phenethylamine:oxygen oxidoreductase (deaminating) | H2O + oxygen + Phenethylamine => hydrogen peroxide + NH3 + phenylacetaldehyde | cytoplasm | 1.4.3.21, 1.4.3.4 | cluster_3637 | -
Gap_Dihydroxy_Acetone_r1: Dihydroxy_Acetone uptake | glycerone [extracellular] => glycerone [cytoplasm] | several | - | - | -
Gap_Agmatine_r1: Agmatine uptake | agmatine [extracellular] => agmatine [cytoplasm] | several | - | - | -
Gap_4HBA_r1: 4HBA uptake | 4-hydroxybenzoate [extracellular] => 4-hydroxybenzoate [cytoplasm] | several | - | - | -
Gap_Xanthine_r1: Xanthine gap1 | Urate + oxygen + H2O => 5-hydroxyisourate + hydrogen peroxide | cytoplasm | - | - | -
r1074: Spontaneous conversion | H2O + 5-hydroxyisourate => allantoin + CO2 | cytoplasm | 3.5.2.17 | cluster_3343 | -
Gap_Sorbac_r1: Sorbic_Acid uptake1 | Sorbic_Acid [extracellular] => Sorbic_Acid [cytoplasm] | several | - | - | -
Gap_Sorbac_r2: Sorbic_Acid uptake2 | Sorbic_Acid [cytoplasm] => Sorbic_Acid [mitochondrion] | several | - | - | -
Gap_Sorbac_r3: Sorbic_Acid gap3 | Sorbic_Acid + ATP + CoA => Sorboyl_CoA + AMP + phosphate | mitochondrion | - | - | -
Gap_Sorbac_r4: Sorbic_Acid gap4 | Sorboyl_CoA => crotonoyl-CoA + CO2 | mitochondrion | - | - | -
OtherAsp_R10116_EXP_2_Peroxisome: 3-hydroxyglutaryl-[acp]-methyl-ester:NADP+ oxidoreductase | NADPH + hydrogen + 3-Ketoglutaryl-[acp] methyl ester <=> NADP(+) + 3-Hydroxyglutaryl-[acp] methyl ester | peroxisome | 1.1.1.100 | cluster_15047 | -
OtherAsp_R10120_EXP_2_Peroxisome: 3-hydroxypimeloyl-[acp]-methyl-ester:NADP+ oxidoreductase | NADPH + hydrogen + 3-Ketopimeloyl-[acp] methyl ester <=> NADP(+) + 3-Hydroxypimeloyl-[acp] methyl ester | peroxisome | 1.1.1.100 | cluster_15047 | -
OtherAsp_R04953_EXP_2_Peroxisome: (3R)-3-hydroxyhexanoyl-[acyl-carrier-protein]:NADP+ oxidoreductase | NADP(+) + 3-hydroxyhexanoyl-[acp] <=> NADPH + hydrogen + 3-oxohexanoyl-[acp] | peroxisome | 1.1.1.100, 1.1.1.-, 2.3.1.85, 2.3.1.86 | cluster_15047 | -
OtherAsp_R04964_EXP_2_Peroxisome: (3R)-3-hydroxydodecanoyl-[acyl-carrier-protein]:NADP+ oxidoreductase | NADP(+) + 3-hydroxylauroyl-[acp] <=> NADPH + hydrogen + 3-oxolauroyl-[acp] | peroxisome | 1.1.1.100, 1.1.1.-, 2.3.1.85, 2.3.1.86 | cluster_15047 | -
OtherAsp_R00025_EXP_2_Peroxisome: ethylnitronate:oxygen 2-oxidoreductase (nitrite-forming) | oxygen + Reduced FMN + Ethylnitronate + hydrogen => H2O + FMN + acetaldehyde + nitrite | peroxisome | 1.13.12.16 | cluster_12103 | -
OtherAsp_R04533_EXP_2_Peroxisome: (3R)-3-hydroxybutanoyl-[acyl-carrier protein]:NADP+ oxidoreductase | NADP(+) + 3-hydroxybutyryl-[acp] <=> NADPH + hydrogen + Acetoacetyl-[acp] | peroxisome | 1.1.1.100, 1.1.1.-, 2.3.1.85, 2.3.1.86 | cluster_15047 | -
OtherAsp_R04566_EXP_2_Peroxisome: (3R)-3-hydroxytetradecanoyl-[acyl-carrier-protein]:NADP+ oxidoreductase | NADP(+) + 3-hydroxymyristoyl-[acp] <=> NADPH + hydrogen + 3-oxomyristoyl-[acp] | peroxisome | 1.1.1.100, 1.1.1.-, 2.3.1.85, 2.3.1.86 | cluster_15047 | -
OtherAsp_R07763_EXP_2_Peroxisome | NADPH + hydrogen + 3-oxostearoyl-[acp] <=> NADP(+) + 3-hydroxystearoyl-[acp] | peroxisome | 1.1.1.100, 2.3.1.- | cluster_15047 | -
OtherAsp_R04534_EXP_2_Peroxisome: (3R)-3-hydroxydecanoyl-[acyl-carrier-protein]:NADP+ oxidoreductase | NADP(+) + 3-hydroxydecanoyl-[acp] <=> NADPH + 3-oxodecanoyl-[acp] | peroxisome | 1.1.1.100, 1.1.1.-, 2.3.1.85, 2.3.1.86 | cluster_15047 | -
OtherAsp_R04543_EXP_2_Peroxisome: (3R)-3-hydroxypalmitoyl-[acyl-carrier-protein]:NADP+ oxidoreductase | NADP(+) + 3-hydroxypalmitoyl-[acp] <=> NADPH + hydrogen + 3-oxopalmitoyl-[acp] | peroxisome | 1.1.1.100, 1.1.1.-, 2.3.1.85, 2.3.1.86 | cluster_15047 | -
OtherAsp_R04536_EXP_2_Peroxisome: (3R)-3-hydroxyoctanoyl-[acyl-carrier-protein]:NADP+ oxidoreductase | NADP(+) + 3-hydroxyoctanoyl-[acp] <=> NADPH + hydrogen + 3-oxooctanoyl-[acp] | peroxisome | 1.1.1.100, 1.1.1.-, 2.3.1.85, 2.3.1.86 | cluster_15047 | -